A KEGG organism pathway
Organism: Bathymodiolus thermophilus thioautotrophic gill symbiont (Prokaryotes > Bacteria > other Gammaproteobacteria > unclassified Gammaproteobacteria)
The steps and any description are KEGG's general ones. This genome's genes are matched to them by orthology.

[Reaction sequence 1 (genes listed for only part of it)]
(1) D-Ribulose 1,5-bisphosphate => 2-Phosphoglycolate + 3-Phospho-D-glycerate. D-Ribulose 1,5-bisphosphate + Oxygen <=> 3-Phospho-D-glycerate + 2-Phosphoglycolate (R03140, EC 4.1.1.39). Catalysed by ribulose-bisphosphate carboxylase large chain: MS2017_0658; ribulose-bisphosphate carboxylase small chain: MS2017_0659.
(2) 2-Phosphoglycolate => Glycolate. 2-Phosphoglycolate + H2O <=> Glycolate + Orthophosphate (R01334, EC 3.1.3.18). Catalysed by phosphoglycolate phosphatase: MS2017_1962.
(3) Glycolate + Oxygen <=> Glyoxylate + Hydrogen peroxide (R00475, EC 1.1.3.15). Catalysed by glycolate dehydrogenase FAD-linked subunit: MS2017_1632; glycolate dehydrogenase iron-sulfur subunit: MS2017_1622.
(4) Hydrogen peroxide => Oxygen. Reaction R00009. No gene is listed for this step.
(5) From the product of step 3: Glyoxylate + L-Glutamate => 2-Oxoglutarate + Glycine. Glycine + 2-Oxoglutarate <=> Glyoxylate + L-Glutamate (R00372, EC 2.6.1.44). Catalysed by alanine-glyoxylate transaminase / serine-glyoxylate transaminase / serine-pyruvate transaminase: MS2017_1636.
  Alternative to step 5: Glyoxylate => Glycine. L-Alanine + Glyoxylate <=> Pyruvate + Glycine (R00369, EC 2.6.1.44). Catalysed by alanine-glyoxylate transaminase / serine-glyoxylate transaminase / serine-pyruvate transaminase: MS2017_1636.
(6) Glycine => L-Serine. 5,10-Methylenetetrahydrofolate + Glycine + H2O <=> Tetrahydrofolate + L-Serine (R00945, EC 2.1.2.1). Catalysed by glycine hydroxymethyltransferase: MS2017_0906, MS2017_1702.
(7) L-Serine + Glyoxylate <=> Hydroxypyruvate + Glycine (R00588, EC 2.6.1.45). Catalysed by alanine-glyoxylate transaminase / serine-glyoxylate transaminase / serine-pyruvate transaminase: MS2017_1636.
(8) Hydroxypyruvate => D-Glycerate. Reaction R01388 or R01392. No gene is listed for this step.
(9) D-Glycerate => 3-Phospho-D-glycerate. Reaction R01514. No gene is listed for this step.
(10) From the product of step 7: Glycine => Ammonia. Glycine + Tetrahydrofolate + NAD+ <=> 5,10-Methylenetetrahydrofolate + Ammonia + CO2 + NADH + H+ (R01221, EC 1.4.1.27). Catalysed by glycine cleavage system P protein (glycine dehydrogenase): MS2017_1661; dihydrolipoyl dehydrogenase: MS2017_0234; glycine cleavage system T protein (aminomethyltransferase): MS2017_0314; glycine cleavage system H protein: MS2017_0315.

[Further reactions]
  Acetyl-CoA + Oxaloacetate <=> Citrate. Citrate + CoA <=> Acetyl-CoA + H2O + Oxaloacetate (R00351, EC 2.3.3.5). Catalysed by 2-methylcitrate synthase: MS2017_0113.
  Citrate <=> cis-Aconitate. Citrate <=> cis-Aconitate + H2O (R01325, EC 4.2.1.3). Catalysed by aconitate hydratase 2 / 2-methylisocitrate dehydratase: MS2017_0182.
  cis-Aconitate <=> Isocitrate. Isocitrate <=> cis-Aconitate + H2O (R01900, EC 4.2.1.3). Catalysed by aconitate hydratase 2 / 2-methylisocitrate dehydratase: MS2017_0182.
  Glycolate => Glyoxylate. Glycolate + Acceptor <=> Glyoxylate + Reduced acceptor (R00476, EC 1.1.99.14). Catalysed by glycolate dehydrogenase FAD-linked subunit: MS2017_1632; glycolate dehydrogenase iron-sulfur subunit: MS2017_1622.
  L-Glutamate => L-Glutamine. ATP + L-Glutamate + Ammonia <=> ADP + Orthophosphate + L-Glutamine (R00253, EC 6.3.1.2). Catalysed by glutamine synthetase: MS2017_1177.
  Acetate => Acetyl-CoA. ATP + Acetate + CoA <=> AMP + Diphosphate + Acetyl-CoA (R00235, EC 6.2.1.1). Catalysed by acetyl-CoA synthetase: MS2017_1425.
  N-Formylderivatives => Formate. 10-Formyltetrahydrofolate + H2O <=> Formate + Tetrahydrofolate (R00944, EC 3.5.1.10). Catalysed by formyltetrahydrofolate deformylase: MS2017_0641.

This pathway is Glyoxylate and dicarboxylate metabolism - Bathymodiolus thermophilus thioautotrophic gill symbiont.
KEGG pathway bthg00630
Class: Metabolism > Carbohydrate metabolism

[Modules complete in this genome]
  Glycine cleavage system (M00621)
